# Valine, leucine and isoleucine degradation - Gemella sanguinis
KEGG pathway gsa00280
Organism: Gemella sanguinis (Prokaryotes > Bacteria > Bacilli > Gemella)
The steps and any description are KEGG's general ones. This genome's genes are matched to them by orthology.
Only part of this genome's gene assignments is listed here.
Class: Metabolism > Amino acid metabolism

## Reactions
  Enzyme N6-(dihydrolipoyl)lysine => Enzyme N6-(lipoyl)lysine. Enzyme N6-(dihydrolipoyl)lysine + NAD+ <=> Enzyme N6-(lipoyl)lysine + NADH + H+ (R07618, EC 1.8.1.4). Catalysed by dihydrolipoyl dehydrogenase: lpdA (FOC50_05850).
  Acetyl-CoA <=> Acetoacetyl-CoA. 2 Acetyl-CoA <=> CoA + Acetoacetyl-CoA (R00238, EC 2.3.1.9). Catalysed by acetyl-CoA C-acetyltransferase: FOC50_04830.
  Acetyl-CoA + Acetoacetyl-CoA => (S)-3-Hydroxy-3-methylglutaryl-CoA. (S)-3-Hydroxy-3-methylglutaryl-CoA + CoA <=> Acetyl-CoA + H2O + Acetoacetyl-CoA (R01978, EC 2.3.3.10). Catalysed by hydroxymethylglutaryl-CoA synthase: FOC50_04825.
  (S)-Methylmalonate semialdehyde => Methylmalonate. (S)-Methylmalonate semialdehyde + NAD+ + H2O <=> Methylmalonate + NADH + H+ (R03869, EC 1.2.1.3). Catalysed by aldehyde dehydrogenase (NAD+): FOC50_00740.
